A KEGG organism pathway
Organism: Streptococcus lactarius (Prokaryotes > Bacteria > Bacilli > Streptococcus)
Genes are placed on KEGG's reference pathway by orthology. The organism may not use every step.

Reactions:
1-Hydroxymethylnaphthalene => 1-Naphthaldehyde. 1-Hydroxymethylnaphthalene + NAD+ <=> 1-Naphthaldehyde + NADH + H+ (R06917, EC 1.1.1.1). Catalysed by acetaldehyde dehydrogenase / alcohol dehydrogenase: adhE (J4854_00440); alcohol dehydrogenase, propanol-preferring: adhP (J4854_02375).
(2-Naphthyl)methanol => 2-Naphthaldehyde. (2-Naphthyl)methanol + NAD+ <=> 2-Naphthaldehyde + NADH + H+ (R06927, EC 1.1.1.1). Catalysed by acetaldehyde dehydrogenase / alcohol dehydrogenase: adhE; alcohol dehydrogenase, propanol-preferring: adhP.

Name of this pathway: Naphthalene degradation - Streptococcus lactarius
KEGG pathway slat00626
Class: Metabolism > Xenobiotics biodegradation and metabolism
